Organism: Polaromonas naphthalenivorans CJ2. Proteins placed by automatic annotation (unreviewed entries).

Sub-pathway: L-homocysteine from S-adenosyl-L-homocysteine
Step 1 of 1: adenosylhomocysteinase (EC 3.13.2.1). Genes: ahcY (Pnap_0489, A1VJI2)
  S-adenosyl-L-homocysteine + H2O = L-homocysteine + adenosine [RHEA:21708]

Pathway: L-homocysteine biosynthesis (amino-acid biosynthesis) in Polaromonas naphthalenivorans CJ2.
